Regulon: Medtr5g026210 targets
Species: Medicago truncatula
Database: PlantRegMap
Method: promoter scan with the factor's binding motif, no further support

Genes with the motif in their promoter (1043):
Medtr6g077460, Medtr2g086830, Medtr8g044270, Medtr8g055930, Medtr1g109240, Medtr2g081870, Medtr4g013240, Medtr3g107980, Medtr2g008290, Medtr4g109130, Medtr5g056650, Medtr3g115900, Medtr1g012360, Medtr2g079980, Medtr2g064670, Medtr5g053950, Medtr8g036940, Medtr7g078150, Medtr1g016310, Medtr3g069825, Medtr6g055940, Medtr6g084560, Medtr3g097390, Medtr8g463210, Medtr5g075110,
Medtr2g072850, Medtr2g021200, Medtr5g068940, Medtr6g069200, Medtr5g010340, Medtr7g014415, Medtr1g050508, Medtr5g098630, Medtr8g468240, Medtr4g129145, Medtr2g097520, Medtr5g071570, Medtr6g088660, Medtr4g012740, Medtr4g072790, Medtr0152s0090, Medtr0073s0020, Medtr1g019450, Medtr7g068700, Medtr4g070810, Medtr3g109870, Medtr8g099575, Medtr2g450380, Medtr4g097940, Medtr3g116120,
Medtr6g003940, Medtr4g023010, Medtr7g113230, Medtr7g015970, Medtr8g018735, Medtr3g093185, Medtr2g027300, Medtr7g105430, Medtr3g074670, Medtr6g034945, Medtr2g438830, Medtr4g016120, Medtr5g013900, Medtr4g129770, Medtr3g098310, Medtr4g056340, Medtr8g106220, Medtr2g025315, Medtr8g037810, Medtr2g058670, Medtr3g040410, Medtr1g063300, Medtr1g114115, Medtr6g016670, Medtr5g013230,
Medtr1g094260, Medtr3g077870, Medtr3g435430, Medtr3g103990, Medtr7g084360, Medtr0194s0040, Medtr1g041225, Medtr2g082060, Medtr1g114600, Medtr8g036235, Medtr2g028460, Medtr1g054525, Medtr3g466750, Medtr3g056705, Medtr2g097463, Medtr7g088510, Medtr0317s0050, Medtr1g079300, Medtr1g043840, Medtr7g105010, Medtr1g044650, Medtr1g062840, Medtr6g033435, Medtr8g090315, Medtr6g461770,
Medtr6g461650, Medtr1g061170, Medtr1g073340, Medtr4g076080, Medtr1g036680, Medtr4g079390, Medtr3g071560, Medtr3g099350, Medtr2g449910, Medtr7g089990, Medtr2g027110, Medtr2g024290, Medtr5g005030, Medtr3g117890, Medtr7g099890, Medtr1g044040, Medtr3g464310, Medtr3g117680, Medtr5g070610, Medtr2g028470, Medtr1g092900, Medtr3g463590, Medtr6g045317, Medtr4g010650, Medtr5g024930,
Medtr4g082335, Medtr7g106370, Medtr6g084060, Medtr3g116595, Medtr0003s0630, Medtr4g130620, Medtr2g008410, Medtr8g018280, Medtr1g030050, Medtr4g107940, Medtr1g043830, Medtr6g081745, Medtr7g092545, Medtr1g086340, Medtr6g462630, Medtr3g056585, Medtr7g078380, Medtr3g452310, Medtr4g013265, Medtr3g040400, Medtr6g082930, Medtr5g021030, Medtr5g067510, Medtr7g110860, Medtr3g087110,
Medtr8g058965, Medtr2g018100, Medtr8g061030, Medtr8g469470, Medtr8g063060, Medtr8g006895, Medtr6g079440, Medtr4g026050, Medtr4g006390, Medtr1g102420, Medtr7g106910, Medtr1g052210, Medtr4g117980, Medtr7g060680, Medtr5g095140, Medtr5g055680, Medtr7g033685, Medtr6g047880, Medtr2g099890, Medtr0021s0270, Medtr5g014860, Medtr1g080810, Medtr4g103865, Medtr3g096300, Medtr2g089940,
Medtr4g134250, Medtr4g074140, Medtr3g080240, Medtr2g099630, Medtr8g094580, Medtr7g084310, Medtr2g029040, Medtr5g037590, Medtr1g070050, Medtr7g081795, Medtr3g061900, Medtr2g084190, Medtr5g055170, Medtr3g099500, Medtr8g070010, Medtr4g094428, Medtr4g093845, Medtr2g010210, Medtr2g025455, Medtr8g028600, Medtr7g005540, Medtr6g015385, Medtr7g092570, Medtr8g011780, Medtr3g101750,
Medtr5g015170, Medtr2g089470, Medtr5g019500, Medtr4g124470, Medtr6g086170, Medtr3g108270, Medtr0457s0020, Medtr5g078235, Medtr2g021870, Medtr6g091730, Medtr4g053655, Medtr4g051702, Medtr8g012200, Medtr4g066380, Medtr3g093530, Medtr5g048950, Medtr8g081620, Medtr5g032930, Medtr3g062470, Medtr2g105380, Medtr7g038990, Medtr0492s0020, Medtr3g026990, Medtr2g084170, Medtr8g442670,
Medtr7g029505, Medtr7g067450, Medtr4g058710, Medtr5g007880, Medtr2g084505, Medtr8g089670, Medtr5g093640, Medtr3g010970, Medtr2g046590, Medtr2g035310, Medtr5g010910, Medtr8g086080, Medtr1g100607, Medtr5g023980, Medtr0172s0010, Medtr5g095660, Medtr6g039440, Medtr6g075690, Medtr4g092910, Medtr7g087190, Medtr3g006500, Medtr1g030450, Medtr4g130810, Medtr3g464660, Medtr4g115160,
Medtr4g026060, Medtr2g062870, Medtr8g469540, Medtr8g040043, Medtr7g006230, Medtr1g111180, Medtr7g490340, Medtr3g056100, Medtr5g033260, Medtr1g097330, Medtr3g462080, Medtr1g038900, Medtr3g090180, Medtr5g097320, Medtr4g012970, Medtr5g084730, Medtr1g057550, Medtr1g021875, Medtr3g465580, Medtr1g094010, Medtr5g009630, Medtr1g109550, Medtr3g085190, Medtr2g048830, Medtr4g131390,
Medtr6g047550, Medtr7g117890, Medtr7g022420, Medtr3g098720, Medtr1g026590, Medtr5g029120, Medtr7g016450, Medtr7g066010, Medtr0105s0060, Medtr1094s0010, Medtr1g009220, Medtr8g107460, Medtr4g026500, Medtr2g104930, Medtr3g012150, Medtr7g090670, Medtr3g085640, Medtr2g008170, Medtr4g017250, Medtr4g117990, Medtr6g052260, Medtr3g449650, Medtr4g115610, Medtr6g014345, Medtr8g036200,
Medtr8g022760, Medtr3g117530, Medtr3g054130, Medtr5g045385, Medtr2g048415, Medtr4g031230, Medtr4g117180, Medtr5g096850, Medtr7g020800, Medtr2g008220, Medtr6g064950, Medtr1g051260, Medtr2g045305, Medtr8g007500, Medtr1g015240, Medtr2g098155, Medtr2g039903, Medtr4g021037, Medtr7g077860, Medtr1g070120, Medtr7g082700, Medtr0098s0100, Medtr5g098270, Medtr5g006660, Medtr2g007400,
Medtr7g109520, Medtr2g084805, Medtr7g017160, Medtr8g040050, Medtr2g087160, Medtr8g093850, Medtr3g104430, Medtr2g095290, Medtr8g027785, Medtr4g011250, Medtr3g101320, Medtr0055s0140, Medtr3g100465, Medtr1g081425, Medtr1g054660, Medtr5g032090, Medtr6g088845, Medtr8g007220, Medtr7g096570, Medtr1g041915, Medtr6g452880, Medtr1g069785, Medtr8g089940, Medtr5g080915, Medtr5g037200,
Medtr5g041040, Medtr4g023750, Medtr4g113990, Medtr5g091230, Medtr2g081050, Medtr4g098850, Medtr2g040060, Medtr4g079330, Medtr7g084840, Medtr6g066280, Medtr0268s0020, Medtr6g007030, Medtr4g051625, Medtr2g079700, Medtr2g029815, Medtr6g016750, Medtr4g073660, Medtr1856s0010, Medtr7g085960, Medtr7g118040, Medtr2g103150, Medtr2g101983, Medtr3g101370, Medtr4g069680, Medtr4g017210,
Medtr4g095720, Medtr5g026595, Medtr4g071060, Medtr5g076090, Medtr1g112960, Medtr1g041435, Medtr1g030030, Medtr2g012480, Medtr1g072800, Medtr3g016340, Medtr3g464170, Medtr3g025960, Medtr3g450690, Medtr4g112340, Medtr4g119840, Medtr0020s0150, Medtr4g108650, Medtr7g082240, Medtr6g022030, Medtr7g446270, Medtr1g045930, Medtr5g029990, Medtr4g082980, Medtr1g048160, Medtr0543s0010,
Medtr1g082760, Medtr1g047060, Medtr4g048580, Medtr6g059730, Medtr5g087410, Medtr7g021040, Medtr0055s0050, Medtr1g069945, Medtr3g087080, Medtr6g084900, Medtr6g092580, Medtr2g030400, Medtr6g042530, Medtr6g046600, Medtr0027s0180, Medtr1g100375, Medtr2g090295, Medtr7g096780, Medtr3g114845, Medtr8g016985, Medtr2g042135, Medtr4g109490, Medtr6g033910, Medtr3g086580, Medtr7g068940,
Medtr7g104785, Medtr0082s0030, Medtr4g096870, Medtr4g087690, Medtr2002s0010, Medtr2g083260, Medtr4g061843, Medtr4g008660, Medtr0083s0120, Medtr3g070160, Medtr3g108460, Medtr4g082330, Medtr2g095340, Medtr1g078190, Medtr3g077080, Medtr2g018660, Medtr1g070240, Medtr1g022325, Medtr8g072170, Medtr3g069570, Medtr1g088180, Medtr7g072210, Medtr3g011210, Medtr8g100105, Medtr1g053160,
Medtr0052s0150, Medtr6g052340, Medtr6g052320, Medtr2g014680, Medtr5g006480, Medtr5g016590, Medtr4g094725, Medtr2g086780, Medtr4g029030, Medtr4g123020, Medtr4g069700, Medtr6g074610, Medtr5g062945, Medtr1g075260, Medtr8g100150, Medtr2g095480, Medtr3g021205, Medtr3g099950, Medtr4g108100, Medtr1g047160, Medtr7g050860, Medtr1g043000, Medtr7g064870, Medtr3g081240, Medtr5g030530,
Medtr5g053540, Medtr1g029010, Medtr5g065270, Medtr6g071100, Medtr4g049830, Medtr3g100760, Medtr3g097290, Medtr2g460710, Medtr3g082230, Medtr8g040480, Medtr5g015090, Medtr3g054330, Medtr4g109010, Medtr3g108943, Medtr0137s0040, Medtr7g051040, Medtr7g075545, Medtr4g132963, Medtr3g083285, Medtr7g009250, Medtr8g069960, Medtr2g061740, Medtr4g113870, Medtr2g436750, Medtr7g077313,
Medtr4g134430, Medtr3g449370, Medtr2g461970, Medtr7g093160, Medtr7g068520, Medtr7g104490, Medtr5g049260, Medtr5g025310, Medtr1g040083, Medtr2g013350, Medtr5g084810, Medtr7g082590, Medtr0055s0110, Medtr1g041685, Medtr7g009090, Medtr3g030480, Medtr7g006570, Medtr4g073750, Medtr6g079450, Medtr7g065230, Medtr4g005090, Medtr2g100680, Medtr4g073700, Medtr8g079495, Medtr7g057270,
Medtr5g014520, Medtr8g071940, Medtr2g104790, Medtr1304s0010, Medtr6g012960, Medtr8g046060, Medtr1g107475, Medtr7g079180, Medtr0339s0020, Medtr6g035100, Medtr2g068990, Medtr1g006970, Medtr7g061220, Medtr1g027460, Medtr5g084550, Medtr2g101990, Medtr4g112350, Medtr5g049270, Medtr7g089600, Medtr7g062230, Medtr3g041730, Medtr4g063620, Medtr1g053970, Medtr3g108490, Medtr7g100020,
Medtr5g058225, Medtr8g038340, Medtr8g469160, Medtr3g079550, Medtr8g099045, Medtr2g027100, Medtr4g070200, Medtr4g060890, Medtr3g463620, Medtr7g087570, Medtr2g022530, Medtr4g069960, Medtr1g037340, Medtr3g062230, Medtr6g016270, Medtr4g118590, Medtr1g025460, Medtr6g082950, Medtr1g083670, Medtr4g079100, Medtr2g061750, Medtr7g065205, Medtr1g087470, Medtr4g075680, Medtr2g035430,
Medtr0199s0020, Medtr8g023140, Medtr8g039790, Medtr2g072450, Medtr3g086370, Medtr7g110440, Medtr4g033270, Medtr7g066220, Medtr5g077770, Medtr1g097510, Medtr8g007210, Medtr8g040740, Medtr1g104980, Medtr4g122635, Medtr7g023590, Medtr2g015510, Medtr4g131220, Medtr8g015860, Medtr4g021760, Medtr2g088020, Medtr7g065720, Medtr8g469050, Medtr7g490350, Medtr5g006070, Medtr7g070500,
Medtr6g027540, Medtr3g071790, Medtr5g017040, Medtr1g061190, Medtr4g134270, Medtr7g024990, Medtr6g453030, Medtr2g006770, Medtr5g097190, Medtr5g012850, Medtr7g078470, Medtr3g451230, Medtr7g039450, Medtr7g445890, Medtr8g096470, Medtr4g113830, Medtr1g086390, Medtr2g054940, Medtr7g005475, Medtr1g022330, Medtr7g070280, Medtr8g040390, Medtr0155s0050, Medtr8g092950, Medtr7g110900,
Medtr4g125600, Medtr4g128870, Medtr8g465860, Medtr1g025530, Medtr3g088705, Medtr7g065860, Medtr8g046295, Medtr2g063620, Medtr6g445540, Medtr5g007360, Medtr2g041190, Medtr7g087900, Medtr4g025710, Medtr8g062420, Medtr6g084710, Medtr3g110185, Medtr1g053975, Medtr6g007160, Medtr5g007750, Medtr1g099825, Medtr4g105020, Medtr0139s0020, Medtr6g046370, Medtr6g009610, Medtr8g010240,
Medtr4g133000, Medtr1279s0010, Medtr0105s0070, Medtr5g015950, Medtr8g007020, Medtr4g011630, Medtr6g015390, Medtr2g098015, Medtr4g093570, Medtr7g012290, Medtr6g069510, Medtr0053s0020, Medtr8g061110, Medtr8g027515, Medtr1g078210, Medtr4g007940, Medtr8g104420, Medtr2g042540, Medtr4g010060, Medtr2g044600, Medtr4g074930, Medtr2g061370, Medtr4g005330, Medtr6g083270, Medtr3g053270,
Medtr1g100385, Medtr1g038885, Medtr1g038650, Medtr4g120080, Medtr5g019870, Medtr7g108500, Medtr5g098730, Medtr5g035590, Medtr0023s0260, Medtr5g041900, Medtr8g091265, Medtr5g017000, Medtr1g050385, Medtr1g041300, Medtr3g463060, Medtr1g054545, Medtr0556s0030, Medtr1g026240, Medtr1g043730, Medtr5g095980, Medtr2g014510, Medtr1g090723, Medtr5g019300, Medtr3g091650, Medtr6g086300,
Medtr1g019120, Medtr8g062130, Medtr0426s0010, Medtr3g105950, Medtr4g054960, Medtr7g035455, Medtr5g067980, Medtr1g076210, Medtr4g035460, Medtr3g010260, Medtr8g104430, Medtr5g072040, Medtr4g107640, Medtr5g019810, Medtr3g452790, Medtr5g012920, Medtr8g101990, Medtr3g031740, Medtr8g016330, Medtr8g447090, Medtr3g058970, Medtr7g079050, Medtr2g102030, Medtr5g097080, Medtr1g113050,
Medtr4g116570, Medtr7g072120, Medtr8g007035, Medtr8g106140, Medtr2g435540, Medtr8g070950, Medtr5g054680, Medtr1g011610, Medtr8g006645, Medtr5g057020, Medtr5g006640, Medtr1g040560, Medtr3g058980, Medtr5g045850, Medtr4g104890, Medtr1g103450, Medtr1055s0010, Medtr8g076740, Medtr4g061070, Medtr3g013790, Medtr3g450670, Medtr2g436540, Medtr8g463920, Medtr1463s0010, Medtr7g018290,
Medtr8g099325, Medtr4g021715, Medtr5g097970, Medtr7g017430, Medtr1g036610, Medtr8g442660, Medtr8g465320, Medtr6g488040, Medtr7g093170, Medtr0714s0010, Medtr1g093280, Medtr2g090405, Medtr2g045090, Medtr0014s0250, Medtr3g088930, Medtr1g040475, Medtr5g029910, Medtr2g022990, Medtr6g059690, Medtr8g106660, Medtr2g066270, Medtr5g015470, Medtr0219s0050, Medtr2g059540, Medtr2g086150,
Medtr1g022005, Medtr2g007260, Medtr1g027580, Medtr4g053360, Medtr1g088650, Medtr5g019420, Medtr1g053270, Medtr8g065990, Medtr3g087930, Medtr3g107510, Medtr6g007897, Medtr4g051093, Medtr8g446750, Medtr1g053285, Medtr8g021225, Medtr5g098680, Medtr2g093060, Medtr6g051405, Medtr4g096770, Medtr5g010090, Medtr0151s0010, Medtr2g096960, Medtr7g022050, Medtr5g007570, Medtr8g090155,
Medtr4g097920, Medtr3g028460, Medtr2g079440, Medtr3g048420, Medtr0421s0010, Medtr1906s0010, Medtr1g077020, Medtr8g101480, Medtr8g094790, Medtr4g068320, Medtr3g010980, Medtr2g437680, Medtr7g019160, Medtr7g109150, Medtr4g007990, Medtr6g033495, Medtr7g026215, Medtr7g079430, Medtr6g053040, Medtr1g059270, Medtr4g095490, Medtr3g114650, Medtr2g084200, Medtr7g104630, Medtr3g040430,
Medtr1g014310, Medtr6g088795, Medtr7g104790, Medtr8g023218, Medtr4g081270, Medtr7g015750, Medtr2g085015, Medtr5g061560, Medtr0052s0130, Medtr4g125530, Medtr3g467390, Medtr7g018110, Medtr2g081080, Medtr7g025575, Medtr3g074830, Medtr5g039690, Medtr1g076360, Medtr8g105190, Medtr4g011280, Medtr8g058910, Medtr3g047380, Medtr5g044170, Medtr3g107490, Medtr7g094350, Medtr2g014790,
Medtr4g046090, Medtr3g007490, Medtr2g099820, Medtr4g032905, Medtr1209s0010, Medtr7g089470, Medtr3g079900, Medtr8g031940, Medtr4g066330, Medtr3g065890, Medtr1g088870, Medtr5g015740, Medtr5g089280, Medtr1123s0010, Medtr6g091930, Medtr5g095150, Medtr2g100090, Medtr0014s0350, Medtr8g098695, Medtr4g046013, Medtr7g022630, Medtr0777s0020, Medtr8g096840, Medtr3g068025, Medtr1g101130,
Medtr1g061250, Medtr2g005500, Medtr6g033870, Medtr7g098860, Medtr2g033370, Medtr2g035990, Medtr7g034425, Medtr5g065510, Medtr1g471070, Medtr6g053740, Medtr6g032820, Medtr1g078420, Medtr0449s0040, Medtr3g063250, Medtr7g117425, Medtr0038s0110, Medtr7g072710, Medtr7g076360, Medtr1g061840, Medtr1g088250, Medtr2g048860, Medtr2g073240, Medtr7g112860, Medtr8g093950, Medtr3g448430,
Medtr4g007850, Medtr3g116430, Medtr2g008590, Medtr4g128620, Medtr5g029650, Medtr0286s0050, Medtr3g007300, Medtr7g461350, Medtr5g024750, Medtr3g072930, Medtr2g089020, Medtr5g047580, Medtr5g027520, Medtr5g076590, Medtr8g066620, Medtr6g027670, Medtr1g069195, Medtr8g042780, Medtr8g022820, Medtr8g028480, Medtr8g107280, Medtr4g061240, Medtr8g060470, Medtr8g073115, Medtr7g103610,
Medtr7g015730, Medtr0311s0010, Medtr2g102283, Medtr0103s0090, Medtr3g037450, Medtr8g063810, Medtr1g030480, Medtr5g069690, Medtr5g037190, Medtr7g084370, Medtr2g020010, Medtr7g108535, Medtr1g017940, Medtr1g109090, Medtr7g034745, Medtr7g112850, Medtr6g053030, Medtr6g047700, Medtr3g467550, Medtr1g067340, Medtr7g035245, Medtr5g089765, Medtr1g034000, Medtr4g028800, Medtr5g088490,
Medtr7g025000, Medtr3g104790, Medtr3g080690, Medtr4g119850, Medtr3g103290, Medtr5g080800, Medtr8g023320, Medtr3g089890, Medtr5g040060, Medtr6g081000, Medtr4g032660, Medtr0202s0040, Medtr2g020520, Medtr1g051155, Medtr7g009700, Medtr7g104915, Medtr8g099700, Medtr5g040170, Medtr8g021980, Medtr3g088745, Medtr4g026070, Medtr7g076370, Medtr8g096570, Medtr8g465970, Medtr2g022540,
Medtr6g084450, Medtr5g042010, Medtr7g080480, Medtr3g051530, Medtr2g030020, Medtr4g115580, Medtr5g038130, Medtr5g027350, Medtr1g066890, Medtr7g051850, Medtr1g104820, Medtr5g056670, Medtr0078s0060, Medtr5g075980, Medtr2g018580, Medtr3g110202, Medtr2g028880, Medtr0052s0090, Medtr3g020820, Medtr7g034265, Medtr7g033690, Medtr2g029790, Medtr4g094370, Medtr3g013570, Medtr5g067740,
Medtr2g026630, Medtr5g057690, Medtr2g100690, Medtr1759s0010, Medtr5g072450, Medtr6g053980, Medtr4g114720, Medtr1g102920, Medtr7g005290, Medtr4g098035, Medtr8g467250, Medtr4g088930, Medtr7g407040, Medtr5g033700, Medtr4g012960, Medtr5g013020, Medtr5g024180, Medtr3g023870, Medtr2g029120, Medtr2g047838, Medtr4g085930, Medtr1g081440, Medtr1g102520, Medtr4g027245, Medtr2g022950,
Medtr6g008015, Medtr7g065260, Medtr2g098310, Medtr2g063055, Medtr6g047570, Medtr5g073270, Medtr8g092080, Medtr7g007330, Medtr7g108490, Medtr1g105515, Medtr8g061895, Medtr7g089440, Medtr4g019990, Medtr4g119460, Medtr4g122880, Medtr3g079980, Medtr1g062630, Medtr7g111850
